Path2Models BMID000000140833: Selenocompound metabolism
Organism: Populus trichocarpa
11 reactions and 20 genes.
The model assigns no subsystems; reactions are grouped by the KEGG pathway of their KEGG reaction, so a group may be only a fragment of its pathway. Arrows are two-way because the pipeline did not curate directions.

1. Hydrogen selenide:NADP+ oxidoreductase (MNXR15372_i), EC 1.8.1.2, 1.8.1.9
   2 H(+) + 3 H2O + 3 NADP(+) + hydrogen selenide <=> 5 H(+) + selenous acid + 3 NADPH  (intracellular)
   Genes: POPTR_1080427 or POPTR_1094695

2. S-Adenosyl-L-methionine:L-methionine S-methyltransferase (MNXR10340_i), EC 2.1.1.12
   S-adenosyl-L-homocysteine + Se-methyl-Se-methionine <=> S-adenosyl-L-methionine + L-selenomethionine  (intracellular)
   Genes: POPTR_596793

3. Selenomethionine methanethiol-lyase (deaminating) (MNXR59707_i), EC 4.4.1.1, 4.4.1.11
   NH4(+) + 2-oxobutanoate + methylselenol <=> L-selenomethionine + H2O  (intracellular)
   Genes: POPTR_555144 or POPTR_582844 or POPTR_709036 or POPTR_758242

4. Selenomethionine:tRNAMet ligase (AMP-forming) (MNXR59708_i), EC 6.1.1.10
   diphosphate(3-) + AMP + Sem-tRNA(Met) <=> L-selenomethionine + ATP + tRNA(Met)  (intracellular)
   Genes: POPTR_1092152 or POPTR_297902 or POPTR_815633

5. 5-methyltetrahydropteroyltri-L-glutamate:L-selenohomocysteine Se-methyltransferase (MNXR61122_i), EC 2.1.1.13, 2.1.1.14
   5 H(+) + L-selenomethionine + tetrahydropteroyltri-L-glutamate(4-) <=> 5 H(+) + selenohomocysteine + 5-methyltetrahydropteroyltri-L-glutamate(4-)  (intracellular)
   Genes: POPTR_573959 or POPTR_679841 or POPTR_821018 or POPTR_823714

6. L-selenocysteine selenide-lyase (L-alanine-forming) (MNXR57189_i), EC 4.4.1.16
   H(+) + L-alanine zwitterion + an oxidized electron acceptor + hydrogen selenide <=> AH2 + L-selenocysteine zwitterion  (intracellular)
   Genes: POPTR_1087743

7. O-phosphorylhomoserine:selenocysteine Se-(3-amino-3-carboxypropyl)transferase (MNXR15849_i), EC 2.5.1.-, 2.5.1.48
   H(+) + O-phosphonato-L-homoserine(2-) + L-selenocysteine zwitterion <=> H(+) + L-selenocystathionine + phosphate  (intracellular)
   Genes: POPTR_835709

8. O4-succinyl-L-homoserine:L-selenocysteine Se-(3-amino-3-carboxypropyl)transferase (MNXR11613_i), EC 2.5.1.48
   H(+) + L-selenocystathionine + succinate(2-) <=> L-selenocysteine zwitterion + O-succinyl-L-homoserinate(1-)  (intracellular)
   Genes: POPTR_835709

9. ATP:selenate adenylyltransferase (MNXR55908_i), EC 2.7.7.4
   2 H(+) + selenic acid + ATP <=> 2 H(+) + diphosphate(3-) + adenosine 5'-phosphoselenate  (intracellular)
   Genes: POPTR_658460 or POPTR_720943 or POPTR_754047 or POPTR_818792

10. Se-methyl-L-selenocysteine methaneselenol-lyase (deaminating; pyruvate-forming) (MNXR61123_i), EC 4.4.1.16
   H2O + Se-methyl-L-selenocysteine zwitterion <=> NH4(+) + pyruvate + methylselenol  (intracellular)
   Genes: POPTR_1087743

11. methaneselenol:NADP+ oxidoreductase (MNXR61128_i), EC 1.8.1.9
   2 H2O + 2 NADP(+) + methylselenol <=> 2 H(+) + Methylselenic acid + 2 NADPH  (intracellular)
   Genes: POPTR_1080427 or POPTR_1094695

Genes: POPTR_1080427, POPTR_1094695, POPTR_596793, POPTR_555144, POPTR_582844, POPTR_709036, POPTR_758242, POPTR_1092152, POPTR_297902, POPTR_815633, POPTR_835709, POPTR_1087743, POPTR_658460, POPTR_720943, POPTR_754047, POPTR_818792, POPTR_573959, POPTR_679841, POPTR_821018, POPTR_823714